# beta-Alanine metabolism - Corynebacterium sphenisci
KEGG pathway csph00410
Organism: Corynebacterium sphenisci (Prokaryotes > Bacteria > Actinomycetota > Corynebacterium)
Genes are placed on KEGG's reference pathway by orthology. The organism may not use every step.
Class: Metabolism > Metabolism of other amino acids

## Reactions
  Propanoyl-CoA <=> Propenoyl-CoA. Propanoyl-CoA + Oxygen <=> Propenoyl-CoA + Hydrogen peroxide (R12356, EC 1.3.3.6). Catalysed by acyl-CoA oxidase: CSPHI_00300.
  Propenoyl-CoA <=> 3-Hydroxypropionyl-CoA. 3-Hydroxypropionyl-CoA <=> Propenoyl-CoA + H2O (R03045, EC 4.2.1.17). Catalysed by enoyl-CoA hydratase: CSPHI_09915; 3-hydroxyacyl-CoA dehydrogenase / enoyl-CoA hydratase / 3-hydroxybutyryl-CoA epimerase: CSPHI_11510.
  beta-Alanine <=> 3-Oxopropanoate. beta-Alanine + 2-Oxoglutarate <=> 3-Oxopropanoate + L-Glutamate (R00908, EC 2.6.1.19). Catalysed by 4-aminobutyrate aminotransferase / (S)-3-amino-2-methylpropionate transaminase / 5-aminovalerate transaminase: CSPHI_11295.
  L-Aspartate => beta-Alanine. L-Aspartate <=> beta-Alanine + CO2 (R00489, EC 4.1.1.11). Catalysed by aspartate 1-decarboxylase: CSPHI_10730.
